Organism: Solanum lycopersicum
Source: MapMan bin assignment (PLAZA 5.0)

Genes assigned to this bin (1):
- Solyc01g067290.3

MapMan bin: Coenzyme metabolism > chlorophyll metabolism > chlorophyll biosynthesis > divinyl chlorophyllide-a 8-vinyl-reductase (DVR)
Identifier: 7.13.1.7
Parent bin: Coenzyme metabolism > chlorophyll metabolism > chlorophyll biosynthesis
